Nitrate reduction (assimilation) in Marinobacter algicola DG893

Class: Nitrogen metabolism. Proteins placed by automatic annotation (unreviewed entries).

Other members. Genes: MDG893_17397 (A6F5Z4)
